Organism: Nitrincola tapanii. Proteins placed by automatic annotation (unreviewed entries).

Sub-pathway: N(2)-acetyl-L-ornithine from L-glutamate
Step 1 of 4: amino-acid N-acetyltransferase (EC 2.3.1.1). Genes: argA (E1H14_08850, A0A5A9W2D5)
  L-glutamate + acetyl-CoA = N-acetyl-L-glutamate + CoA + H(+) [RHEA:24292]
Step 1 of 4: amino-acid N-acetyltransferase (EC 2.3.1.1); glutamate N-acetyltransferase (EC 2.3.1.35). Genes: argJ (E1H14_11350, A0A5A9VZK8)
  L-glutamate + acetyl-CoA = N-acetyl-L-glutamate + CoA + H(+) [RHEA:24292]
  N(2)-acetyl-L-ornithine + L-glutamate = N-acetyl-L-glutamate + L-ornithine [RHEA:15349]
Step 2 of 4: acetylglutamate kinase (EC 2.7.2.8). Genes: argB (E1H14_09540, A0A5A9W4L9)
  N-acetyl-L-glutamate + ATP = N-acetyl-L-glutamyl 5-phosphate + ADP [RHEA:14629]
Step 3 of 4: N-acetyl-gamma-glutamyl-phosphate reductase (EC 1.2.1.38). Genes: argC (E1H14_12185, A0A5A9W275)
  N-acetyl-L-glutamate 5-semialdehyde + phosphate + NADP(+) = N-acetyl-L-glutamyl 5-phosphate + NADPH + H(+) [RHEA:21588]
Step 4 of 4: acetylornithine transaminase (EC 2.6.1.11). Genes: argD (E1H14_06010, A0A5A9W2R2)
  N(2)-acetyl-L-ornithine + 2-oxoglutarate = N-acetyl-L-glutamate 5-semialdehyde + L-glutamate [RHEA:18049]

Sub-pathway: carbamoyl phosphate from bicarbonate
Step 1 of 1: carbamoyl-phosphate synthase (glutamine-hydrolyzing) (EC 6.3.5.5). Genes: carA (E1H14_12380, A0A5A9VYY6)
  hydrogencarbonate + L-glutamine + 2 ATP + H2O = carbamoyl phosphate + L-glutamate + 2 ADP + phosphate + 2 H(+) [RHEA:18633]
  L-glutamine + H2O = L-glutamate + NH4(+) [RHEA:15889]
Step 1 of 1: carbamoyl-phosphate synthase (glutamine-hydrolyzing) (EC 6.3.5.5); carbamoyl-phosphate synthase (ammonia) (EC 6.3.4.16). Genes: carB (E1H14_12375, A0A5A9W0N2)
  hydrogencarbonate + L-glutamine + 2 ATP + H2O = carbamoyl phosphate + L-glutamate + 2 ADP + phosphate + 2 H(+) [RHEA:18633]
  hydrogencarbonate + NH4(+) + 2 ATP = carbamoyl phosphate + 2 ADP + phosphate + 2 H(+) [RHEA:18029]

Sub-pathway: L-arginine from L-ornithine and carbamoyl phosphate
Step 2 of 3: argininosuccinate synthase (EC 6.3.4.5). Genes: argG (E1H14_06035, A0A5A9W612)
  L-citrulline + L-aspartate + ATP = 2-(N(omega)-L-arginino)succinate + AMP + diphosphate + H(+) [RHEA:10932]
Step 3 of 3: argininosuccinate lyase (EC 4.3.2.1). Genes: argH (E1H14_00220, A0A5A9W606)
  2-(N(omega)-L-arginino)succinate = fumarate + L-arginine [RHEA:24020]

Pathway: L-arginine biosynthesis (amino-acid biosynthesis) in Nitrincola tapanii.
